Protein homeostasis > ubiquitin-proteasome system > ubiquitin-fold protein conjugation > RUB/NEDD8 conjugation (neddylation) > RUB conjugation E2 protein (RCE1)
Cenchrus purpureus, MapMan bin assignment (PLAZA 5.0)

Identifier: 19.2.2.3.3
Parent bin: Protein homeostasis > ubiquitin-proteasome system > ubiquitin-fold protein conjugation > RUB/NEDD8 conjugation (neddylation)

Genes assigned to this bin (5):
GWHGAORA002376 GWHGAORA008699 GWHGAORA014469 GWHGAORA014475 GWHGAORA047574
